Gluconeogenesis in Shewanella maritima

Class: Carbohydrate biosynthesis. Proteins placed by automatic annotation (unreviewed entries).

Member: pyruvate, water dikinase (EC 2.7.9.2). Genes: EXU30_19050 (A0A411PLY9)
  pyruvate + ATP + H2O = phosphoenolpyruvate + AMP + phosphate + 2 H(+) [RHEA:11364]
Member: glucose-6-phosphate isomerase (EC 5.3.1.9). Genes: pgi (EXU30_15595, A0A411PK41)
  alpha-D-glucose 6-phosphate = beta-D-fructose 6-phosphate [RHEA:11816]
Member: triose-phosphate isomerase (EC 5.3.1.1). Genes: tpiA (EXU30_05485, A0A411PF86)
  D-glyceraldehyde 3-phosphate = dihydroxyacetone phosphate [RHEA:18585]
Member: phosphoenolpyruvate carboxykinase (ATP) (EC 4.1.1.49). Genes: pckA (EXU30_09590, A0A411PH48)
  oxaloacetate + ATP = phosphoenolpyruvate + ADP + CO2 [RHEA:18617]
